# Cell wall organisation > pectin > rhamnogalacturonan I > modification and degradation

Organism: Hordeum vulgare
Source: MapMan bin assignment (PLAZA 5.0)

Cell wall organisation > pectin > rhamnogalacturonan I > modification and degradation > rhamnogalacturonan-I galactose oxidase (RUBY) (1):
Horvu_MOREX_4H01G344700

Cell wall organisation > pectin > rhamnogalacturonan I > modification and degradation > rhamnogalacturonan-I O-acetyltransferase (TBL) (3):
Horvu_MOREX_5H01G223400, Horvu_MOREX_1H01G049100, Horvu_MOREX_2H01G528000

Cell wall organisation > pectin > rhamnogalacturonan I > modification and degradation > beta-galactosidase (BGAL) (12):
Horvu_MOREX_4H01G428600 Horvu_MOREX_1H01G022200 Horvu_MOREX_3H01G301800 Horvu_MOREX_5H01G249800 Horvu_MOREX_6H01G259300 Horvu_MOREX_3H01G501300 Horvu_MOREX_7H01G503500 Horvu_MOREX_4H01G347000 Horvu_MOREX_7H01G049800 Horvu_MOREX_1H01G414500 Horvu_MOREX_7H01G348700 Horvu_MOREX_1H01G517700

Cell wall organisation > pectin > rhamnogalacturonan I > modification and degradation > alpha-L-arabinofuranosidase activities (14):
- Horvu_MOREX_2H01G107100
- Horvu_MOREX_2H01G555900
- Horvu_MOREX_2H01G718400
- Horvu_MOREX_3H01G693400
- Horvu_MOREX_4H01G024800
- Horvu_MOREX_4H01G079100
- Horvu_MOREX_4H01G172800
- Horvu_MOREX_4H01G176100
- Horvu_MOREX_4H01G186600
- Horvu_MOREX_4H01G280700
- Horvu_MOREX_4H01G392100
- Horvu_MOREX_5H01G244600
- Horvu_MOREX_6H01G371400
- Horvu_MOREX_6H01G464900

Cell wall organisation > pectin > rhamnogalacturonan I > modification and degradation > glycosyltransferase (MUCI70) (2):
Horvu_MOREX_1H01G525600 Horvu_MOREX_1H01G489700

Identifier: 21.3.2.2
Parent bin: Cell wall organisation > pectin > rhamnogalacturonan I
Child terms with annotated genes: Cell wall organisation > pectin > rhamnogalacturonan I > modification and degradation > rhamnogalacturonan-I galactose oxidase (RUBY) (1); Cell wall organisation > pectin > rhamnogalacturonan I > modification and degradation > rhamnogalacturonan-I O-acetyltransferase (TBL) (3); Cell wall organisation > pectin > rhamnogalacturonan I > modification and degradation > beta-galactosidase (BGAL) (12); Cell wall organisation > pectin > rhamnogalacturonan I > modification and degradation > alpha-L-arabinofuranosidase activities (14); Cell wall organisation > pectin > rhamnogalacturonan I > modification and degradation > glycosyltransferase (MUCI70) (2)
